Organism: Homo sapiens

Components:
- DSG3 (Desmoglein-3, UniProt P32926)
- PRXL2A (Peroxiredoxin-like 2A, UniProt Q9BRX8)

hu.MAP: huMAP3_06222.1
Evidence: machine learning method evidence used in automatic assertion (ECO:0008004)

Complex: Predicted complex DSG3-PRXL2A
Complex Portal accession: CPX-22250